# Benzoate degradation - Pseudodesulfovibrio indicus
KEGG pathway dej00362
Organism: Pseudodesulfovibrio indicus (Prokaryotes > Bacteria > Thermodesulfobacteriota > Pseudodesulfovibrio)
Derived from the reference map by orthology, which does not show that the pathway is active here.
Only part of this genome's gene assignments is listed here.
Class: Metabolism > Xenobiotics biodegradation and metabolism

## Reactions
  2-Carboxy-2,5-dihydro-5-oxofuran-2-acetate <=> 2-Oxo-2,3-dihydrofuran-5-acetate. 2-Carboxy-2,5-dihydro-5-oxofuran-2-acetate <=> 2-Oxo-2,3-dihydrofuran-5-acetate + CO2 (R03470, EC 4.1.1.44). Catalysed by 4-carboxymuconolactone decarboxylase: AWY79_06710.
